Organism: Manihot esculenta
Source: MapMan bin assignment (MapMan store resource 540)

Genes assigned to this bin (1):
- LOC110626738 (exportin-T)

MapMan bin: RNA processing > RNA export > receptor-mediated nuclear transport > nuclear transport receptor activities > tRNA export karyopherin (XPOT)
Identifier: 16.3.1.1.1
Parent bin: RNA processing > RNA export > receptor-mediated nuclear transport > nuclear transport receptor activities
